Arachidonic acid metabolism - Eleginops maclovinus (Patagonian blennie)
KEGG pathway emac00590
Organism: Eleginops maclovinus (Patagonian blennie) (Eukaryotes > Animals > Fishes > other Teleostei)
Projected from a reference pathway through KEGG orthologs, so not all of it need apply to this organism.
Class: Metabolism > Lipid metabolism

[Reactions]
* Phosphatidylcholine <=> Arachidonate. Phosphatidylcholine + H2O <=> 1-Acyl-sn-glycero-3-phosphocholine + Arachidonate (R01317, EC 3.1.1.4). Catalysed by secretory phospholipase A2: 134864232, pla2g12a (134864271), pla2g3 (134868148), 134868630, 134868635, 134873308, pla2g1b (134874000), pla2g10 (134877513), proca1 (134880653); phospholipase B1, membrane-associated: 134876965, si:dkey-177p2.18 (134877092), plb1 (134881065); cytosolic phospholipase A2: pla2g4f.1 (134859157), 134859161, pla2g4ab (134869348), 134877421, 134877519; calcium-independent phospholipase A2: pla2g6 (134862722); HRAS-like suppressor 3: 134859931, plaat1l (134860826), 134881001.
* Arachidonate => Prostaglandin G2. Arachidonate + 2 Oxygen <=> Prostaglandin G2 (R01590, EC 1.14.99.1). Catalysed by prostaglandin-endoperoxide synthase 1: 134868647, ptgs1 (134873840); prostaglandin-endoperoxide synthase 2: ptgs2b (134869349).
* Prostaglandin G2 => Prostaglandin H2. Prostaglandin H2 + Acceptor + H2O <=> Prostaglandin G2 + Reduced acceptor (R00073, EC 1.14.99.1). Catalysed by prostaglandin-endoperoxide synthase 1: 134868647, ptgs1; prostaglandin-endoperoxide synthase 2: ptgs2b.
* Prostaglandin F2alpha => 15-Keto-prostaglandin F2alpha. Prostaglandin F2alpha + NAD+ <=> 15-Keto-prostaglandin F2alpha + NADH + H+ (R02683, EC 1.1.1.141). Catalysed by 15-hydroxyprostaglandin dehydrogenase (NAD): hpgd (134864784), 134871575, 134871576.
* Prostaglandin H2 <=> Prostaglandin E2 (R02265, EC 5.3.99.3). Catalysed by microsomal prostaglandin-E synthase 2: ptgesl (134874265); microsomal prostaglandin-E synthase 1: ptges (134867978); cytosolic prostaglandin-E synthase: 134864552, ptges3a (134869807).
* Prostaglandin E2 => (5Z,13E)-11alpha-Hydroxy-9,15-dioxoprost-5,13-dienoate. Prostaglandin E2 + NAD+ <=> (5Z,13E)-11alpha-Hydroxy-9,15-dioxoprost-5,13-dienoate + NADH + H+ (R02580, EC 1.1.1.141). Catalysed by 15-hydroxyprostaglandin dehydrogenase (NAD): hpgd, 134871575, 134871576.
* (5Z,13E)-11alpha-Hydroxy-9,15-dioxoprost-5,13-dienoate => (5Z)-11alpha-Hydroxy-9,15-dioxoprostanoate. (5Z)-11alpha-Hydroxy-9,15-dioxoprostanoate + NAD+ <=> (5Z,13E)-11alpha-Hydroxy-9,15-dioxoprost-5,13-dienoate + NADH + H+ (R04556, EC 1.3.1.48). Catalysed by prostaglandin reductase 3: 134861807; prostaglandin reductase 1: 134872416; prostaglandin reductase 2: ptgr2 (134881385).
* (5Z,13E)-11alpha-Hydroxy-9,15-dioxoprost-5,13-dienoate => (5Z)-11alpha-Hydroxy-9,15-dioxoprostanoate. (5Z)-11alpha-Hydroxy-9,15-dioxoprostanoate + NADP+ <=> (5Z,13E)-11alpha-Hydroxy-9,15-dioxoprost-5,13-dienoate + NADPH + H+ (R04557, EC 1.3.1.48). Catalysed by prostaglandin reductase 3: 134861807; prostaglandin reductase 1: 134872416; prostaglandin reductase 2: ptgr2.
* Prostaglandin E2 => Prostaglandin F2alpha. Prostaglandin F2alpha + NADP+ <=> Prostaglandin E2 + NADPH + H+ (R02581, EC 1.1.1.184, 1.1.1.189). Catalysed by carbonyl reductase 1: cbr1 (134859095).
* Prostaglandin H2 <=> Prostaglandin D2 (R02266, EC 5.3.99.2). Catalysed by prostaglandin-H2 D-isomerase: ptgdsb.1 (134883986).
* Prostaglandin H2 <=> Prostaglandin I2 (R02267, EC 5.3.99.4). Catalysed by prostacyclin synthase: 134883012, ptgis (134883281).
* Prostaglandin H2 <=> Thromboxane A2 (R02268, EC 5.3.99.5). Catalysed by thromboxane-A synthase: tbxas1 (134874025).
* Prostaglandin H2 => Prostaglandin F2alpha. Thioredoxin + Prostaglandin H2 <=> Thioredoxin disulfide + Prostaglandin F2alpha (R09506, EC 1.11.1.20). Catalysed by prostamide/prostaglandin F2alpha synthase: prxl2b (134882817).
* Arachidonate => 15(S)-HPETE. Arachidonate + Oxygen <=> 15(S)-HPETE (R01593, EC 1.13.11.33). Catalysed by arachidonate 15-lipoxygenase (second type) / 8-lipoxygenase (S-type): 134865257, 134865296, zgc:152891 (134871723).
* 15(S)-HPETE => (15S)-15-Hydroxy-5,8,11-cis-13-trans-eicosatetraenoate. 2 Glutathione + 15(S)-HPETE <=> Glutathione disulfide + (15S)-15-Hydroxy-5,8,11-cis-13-trans-eicosatetraenoate + H2O (R07035, EC 1.11.1.12). Catalysed by phospholipid-hydroperoxide glutathione peroxidase: 134865874, gpx4a (134869266).
* 15(S)-HPETE <=> 15H-11,12-EETA (R07042, EC 1.14.14.1). Catalysed by cytochrome P450 family 2 subfamily J: 134864748.
* 15H-11,12-EETA => 11,12,15-THETA. 15H-11,12-EETA + H2O <=> 11,12,15-THETA (R07044, EC 1.14.14.1). Catalysed by cytochrome P450 family 2 subfamily J: 134864748.
* 15(S)-HPETE <=> 11H-14,15-EETA (R07043, EC 1.14.14.1). Catalysed by cytochrome P450 family 2 subfamily J: 134864748.
* 11H-14,15-EETA => 11,14,15-THETA. 11H-14,15-EETA + H2O <=> 11,14,15-THETA (R07045, EC 1.14.14.1). Catalysed by cytochrome P450 family 2 subfamily J: 134864748.
* Arachidonate => 5(S)-HPETE. Arachidonate + Oxygen <=> 5(S)-HPETE (R01595, EC 1.13.11.34). Catalysed by arachidonate 5-lipoxygenase: alox5a (134858448).
* 5(S)-HPETE => Leukotriene A4. 5(S)-HPETE <=> Leukotriene A4 + H2O (R03058, EC 1.13.11.34). Catalysed by arachidonate 5-lipoxygenase: alox5a.
* Leukotriene A4 => Leukotriene B4. Leukotriene A4 + H2O <=> Leukotriene B4 (R03057, EC 3.3.2.6). Catalysed by leukotriene-A4 hydrolase: lta4h (134879247).
* Leukotriene B4 => 12-Keto-leukotriene B4. Leukotriene B4 + NAD+ <=> 12-Keto-leukotriene B4 + H+ + NADH (R03863, EC 1.3.1.48). Catalysed by prostaglandin reductase 3: 134861807; prostaglandin reductase 1: 134872416; prostaglandin reductase 2: ptgr2.
* Leukotriene B4 => 12-Keto-leukotriene B4. Leukotriene B4 + NADP+ <=> 12-Keto-leukotriene B4 + H+ + NADPH (R03864, EC 1.3.1.48). Catalysed by prostaglandin reductase 3: 134861807; prostaglandin reductase 1: 134872416; prostaglandin reductase 2: ptgr2.
* Leukotriene A4 => Leukotriene C4. Leukotriene A4 + Glutathione <=> Leukotriene C4 (R03059, EC 4.4.1.20). Catalysed by leukotriene-C4 synthase: ltc4s (134859832).
* Leukotriene C4 => Leukotriene D4. Leukotriene C4 + H2O <=> Leukotriene D4 + L-Glutamate (R09875, EC 3.4.19.14). Catalysed by gamma-glutamyltranspeptidase / glutathione hydrolase / leukotriene-C4 hydrolase: ggt5b (134868150), ggt1b (134868151), ggt1a (134873830), ggt5a (134873831).
* 5(S)-HPETE => 5(S)-HETE. 2 Glutathione + 5(S)-HPETE <=> Glutathione disulfide + 5(S)-HETE + H2O (R07034, EC 1.11.1.12). Catalysed by phospholipid-hydroperoxide glutathione peroxidase: 134865874, gpx4a.
* Arachidonate => 12(S)-HPETE. Arachidonate + Oxygen <=> 12(S)-HPETE (R01596, EC 1.13.11.31). Catalysed by arachidonate 12-lipoxygenase: alox12 (134876050).
* 12(S)-HPETE <=> Hepoxilin A3 (R07039, EC 5.4.4.7). Catalysed by hydroperoxy icosatetraenoate dehydratase/isomerase: 134876478, 134876692.
* 12(S)-HPETE <=> Hepoxilin B3 (R07040, EC 5.4.4.7). Catalysed by hydroperoxy icosatetraenoate dehydratase/isomerase: 134876478, 134876692.
* 12(S)-HPETE => 12(S)-HETE. 2 Glutathione + 12(S)-HPETE <=> Glutathione disulfide + 12(S)-HETE + H2O (R13043, EC 1.11.1.12). Catalysed by phospholipid-hydroperoxide glutathione peroxidase: 134865874, gpx4a.
* 12(S)-HPETE => 12-OxoETE. 12(S)-HPETE <=> 12-OxoETE + H2O (R13045, EC 4.2.1.152). Catalysed by hydroperoxy icosatetraenoate dehydratase/isomerase: 134876478, 134876692.
* 12(R)-HPETE => 12-OxoETE. 12(R)-HPETE <=> 12-OxoETE + H2O (R13044, EC 4.2.1.152). Catalysed by hydroperoxy icosatetraenoate dehydratase/isomerase: 134876478, 134876692.
* Arachidonate => 20-HETE. Arachidonate + [Reduced NADPH---hemoprotein reductase] + Oxygen <=> 20-HETE + [Oxidized NADPH---hemoprotein reductase] + H2O (R07041, EC 1.14.14.80). Catalysed by long-chain fatty acid omega-monooxygenase: cyp2u1 (134864342).
* Arachidonate => 19(S)-HETE. Arachidonate + [Reduced NADPH---hemoprotein reductase] + Oxygen <=> 19(S)-HETE + [Oxidized NADPH---hemoprotein reductase] + H2O (R07046, EC 1.14.14.1, 1.14.14.80). Catalysed by cytochrome P450 family 2 subfamily J: 134864748; long-chain fatty acid omega-monooxygenase: cyp2u1.
* Arachidonate => 14,15-EET. Arachidonate + Oxygen + NADPH + H+ <=> 14,15-EET + NADP+ + H2O (R07048, EC 1.14.14.1). Catalysed by cytochrome P450 family 2 subfamily J: 134864748.
* 14,15-EET => 14,15-DHET. 14,15-EET + H2O <=> 14,15-DHET (R07108, EC 3.3.2.10). Catalysed by soluble epoxide hydrolase / lipid-phosphate phosphatase: ephx2 (134860821).
* Arachidonate => 11,12-EET. Arachidonate + Oxygen + NADPH + H+ <=> 11,12-EET + NADP+ + H2O (R07050, EC 1.14.14.1). Catalysed by cytochrome P450 family 2 subfamily J: 134864748.
* 11,12-EET => 11,12-DHET. 11,12-EET + H2O <=> 11,12-DHET (R07109, EC 3.3.2.10). Catalysed by soluble epoxide hydrolase / lipid-phosphate phosphatase: ephx2.
* Arachidonate => 8,9-EET. Arachidonate + Oxygen + NADPH + H+ <=> 8,9-EET + NADP+ + H2O (R07051, EC 1.14.14.1). Catalysed by cytochrome P450 family 2 subfamily J: 134864748.
* 8,9-EET => 8,9-DHET. 8,9-EET + H2O <=> 8,9-DHET (R07110, EC 3.3.2.10). Catalysed by soluble epoxide hydrolase / lipid-phosphate phosphatase: ephx2.
* Arachidonate => 5,6-EET. Arachidonate + Oxygen + NADPH + H+ <=> 5,6-EET + NADP+ + H2O (R07052, EC 1.14.14.1). Catalysed by cytochrome P450 family 2 subfamily J: 134864748.
* 5,6-EET => 5,6-DHET. 5,6-EET + H2O <=> 5,6-DHET (R07111, EC 3.3.2.10). Catalysed by soluble epoxide hydrolase / lipid-phosphate phosphatase: ephx2.
* Arachidonate => 8(S)-HPETE. Arachidonate + Oxygen <=> 8(S)-HPETE (R07053, EC 1.13.11.-). Catalysed by arachidonate 15-lipoxygenase (second type) / 8-lipoxygenase (S-type): 134865257, 134865296, zgc:152891.
